Hedgehog signaling pathway - fly - Galeopterus variegatus (Sunda flying lemur)
KEGG pathway gvr04341
Organism: Galeopterus variegatus (Sunda flying lemur) (Eukaryotes > Animals > Mammals > Dermoptera)
The steps and any description are KEGG's general ones. This genome's genes are matched to them by orthology.
Class: Environmental Information Processing > Signal transduction

## Interactions and regulation (reference wiring, genes placed by orthology)
Key: -> activation, -| inhibition, => induced expression, =| repressed expression, --- binding, -+- dissociation, ..> indirect effect, -/- lost interaction, ... state change.
PTCH1 -| SMO
SMURF2/SMURF1 -> PTCH1
STK36 -| SUFU
GRK6/GRK4/GRK5 -> SMO (phosphorylation)
PRKACA/PRKACB -> SMO (phosphorylation)
CSNK1A1 group (CSNK1A1, CSNK1G3, CSNK1G1, CSNK1G2, CSNK1E) -> SMO (phosphorylation)

## Genes
GSK3B (103595392): glycogen synthase kinase-3 beta isoform X1 [K03083; EC 2.7.11.26]
103583634: S-phase kinase-associated protein 1-like [K03094]
SKP1 (103592397): S-phase kinase-associated protein 1 [K03094]
103605443: LOW QUALITY PROTEIN: S-phase kinase-associated protein 1-like [K03094]
CUL1 (103592393): cullin-1 [K03347]
FBXW11 (103590184): F-box/WD repeat-containing protein 11 isoform X1 [K03362]
BTRC (103598080): F-box/WD repeat-containing protein 1A isoform X1 [K03362]
RBX1 (103585666): E3 ubiquitin-protein ligase RBX1 [K03868; EC 2.3.2.32]
CUL3 (103603804): cullin-3 [K03869]
PRKACA (103585135): cAMP-dependent protein kinase catalytic subunit alpha isoform X1 [K04345; EC 2.7.11.11]
PRKACB (103589593): cAMP-dependent protein kinase catalytic subunit beta isoform X1 [K04345; EC 2.7.11.11]
BMP4 (103588444): bone morphogenetic protein 4 [K04662]
SMURF2 (103593824): E3 ubiquitin-protein ligase SMURF2 [K04678; EC 2.3.2.26]
SMURF1 (103599236): E3 ubiquitin-protein ligase SMURF1 [K04678; EC 2.3.2.26]
PTCH1 (103586051): protein patched homolog 1 [K06225]
SMO (103599009): smoothened homolog [K06226]
STK36 (103588919): serine/threonine-protein kinase 36 [K06228; EC 2.7.11.1]
SUFU (103588106): suppressor of fused homolog isoform X1 [K06229]
GRK6 (103589023): G protein-coupled receptor kinase 6 isoform X1 [K08291; EC 2.7.11.16]
GRK4 (103594721): G protein-coupled receptor kinase 4 [K08291; EC 2.7.11.16]
GRK5 (103604532): G protein-coupled receptor kinase 5 [K08291; EC 2.7.11.16]
CSNK1A1 (103597115): casein kinase I isoform alpha isoform X1 [K08957; EC 2.7.11.1]
CSNK1G3 (103585526): casein kinase I isoform gamma-3 isoform X1 [K08958; EC 2.7.11.1]
CSNK1G1 (103595487): casein kinase I isoform gamma-1 [K08958; EC 2.7.11.1]
CSNK1G2 (103597360): casein kinase I isoform gamma-2 [K08958; EC 2.7.11.1]
CSNK1E (103585809): casein kinase I isoform epsilon isoform X1 [K08960; EC 2.7.11.1]
EN2 (103585972): homeobox protein engrailed [K09319]
EN1 (103604103): homeobox protein engrailed [K09319]
SPOPL (103589091): speckle-type POZ protein [K10523]
SPOP (103589758): speckle-type POZ protein [K10523]
DISP1 (103597204): protein dispatched 1 [K24680]
